Organism: Oceanobacillus arenosus. Proteins placed by automatic annotation (unreviewed entries).

Sub-pathway: 1,4-dihydroxy-2-naphthoate from chorismate
Step 1 of 7: isochorismate synthase (EC 5.4.4.2). Genes: menF (CWR48_10475, A0A3D8PRH5)
  chorismate = isochorismate [RHEA:18985]
Step 2 of 7: 2-succinyl-5-enolpyruvyl-6-hydroxy-3-cyclohexene-1-carboxylic-acid synthase (EC 2.2.1.9). Genes: menD (CWR48_10480, A0A3D8PT36)
  isochorismate + 2-oxoglutarate + H(+) = 5-enolpyruvoyl-6-hydroxy-2-succinyl-cyclohex-3-ene-1-carboxylate + CO2 [RHEA:25593]
Step 3 of 7: 2-succinyl-6-hydroxy-2,4-cyclohexadiene-1-carboxylate synthase (EC 4.2.99.20). Genes: menH (CWR48_10485, A0A3D8PU05)
  5-enolpyruvoyl-6-hydroxy-2-succinyl-cyclohex-3-ene-1-carboxylate = (1R,6R)-6-hydroxy-2-succinyl-cyclohexa-2,4-diene-1-carboxylate + pyruvate [RHEA:25597]
Step 4 of 7: o-succinylbenzoate synthase (EC 4.2.1.113). Genes: menC (CWR48_10895, A0A3D8PQT9)
  (1R,6R)-6-hydroxy-2-succinyl-cyclohexa-2,4-diene-1-carboxylate = 2-succinylbenzoate + H2O [RHEA:10196]
Step 5 of 7: o-succinylbenzoate--CoA ligase (EC 6.2.1.26). Genes: menE (CWR48_10495, A0A3D8PRH9)
  2-succinylbenzoate + ATP + CoA = 2-succinylbenzoyl-CoA + AMP + diphosphate [RHEA:17009]
Step 6 of 7: 1,4-dihydroxy-2-naphthoyl-CoA synthase (EC 4.1.3.36). Genes: menB (CWR48_10490, A0A3D8PUA9)
  2-succinylbenzoyl-CoA + H(+) = 1,4-dihydroxy-2-naphthoyl-CoA + H2O [RHEA:26562]

Pathway: 1,4-dihydroxy-2-naphthoate biosynthesis (quinol/quinone metabolism) in Oceanobacillus arenosus.
